Coenzyme metabolism > tetrapyrrol biosynthesis > protoporphyrin IX formation > coproporphyrinogen III oxidase activities > oxygen-independent coproporphyrinogen III oxidase (HemN)
Secale cereale, MapMan bin assignment (PLAZA 5.0)

Identifier: 7.12.4.2.2
Parent bin: Coenzyme metabolism > tetrapyrrol biosynthesis > protoporphyrin IX formation > coproporphyrinogen III oxidase activities

Genes assigned to this bin (1):
- GWHGASIY005009
